Organism: Neisseria meningitidis MC58, genome GCF_000008805.1 (Betaproteobacteria); 9 of 10 orthologous groups of one pathway present.

- PyrB, Asparta (COG0540; Hte carbamoyltransferase, catalytic subunit): NMB_RS00550 (WP_002215336.1, 306 aa)
- PyrC, Dihydroorotase (COG0418; EC 3.5.2.3): NMB_RS03535 (WP_002222782.1, 344 aa)
  (S)-dihydroorotate + H2O = N-carbamoyl-L-aspartate + H(+)
- PyrD, Dihydroorotate dehydrogenase (COG0167; EC 1.3.5.2): NMB_RS01180 (WP_002243962.1, 335 aa)
  (S)-dihydroorotate + a quinone = orotate + a quinol
- PyrE, Orotate phosphoribosyltransferase (COG0461; EC 2.4.2.10): NMB_RS09765 (WP_002217982.1, 213 aa)
  orotidine 5'-phosphate + diphosphate = orotate + 5-phospho-alpha-D-ribose 1-diphosphate
- PyrF, Orotidine-5'-phosphate decarboxylase (COG0284; EC 4.1.1.23): NMB_RS04270 (WP_002217549.1, 246 aa)
  orotidine 5'-phosphate + H(+) = UMP + CO2
- Adk, Adenylate kinase (COG0563; EC 2.7.4.3): NMB_RS04260 (WP_002222696.1, 215 aa)
  AMP + ATP = 2 ADP
- PyrH, Uridylate kinase (COG0528; EC 2.7.4.22): NMB_RS10980 (WP_002215090.1, 239 aa)
  UMP + ATP = UDP + ADP
- Ndk, Nucleoside diphosphate kinase (COG0105; EC 2.7.4.6): NMB_RS06800 (WP_002213338.1, 141 aa)
  (1) a ribonucleoside 5'-diphosphate + ATP = a ribonucleoside 5'-triphosphate + ADP. (2) a 2'-deoxyribonucleoside 5'-diphosphate + ATP = a 2'-deoxyribonucleoside 5'-triphosphate + ADP
- PyrG, CTP synthase (UTP-ammonia lyase) (COG0504; EC 6.3.4.2): NMB_RS08080 (WP_002225042.1, 544 aa)
  UTP + L-glutamine + ATP + H2O = CTP + L-glutamate + ADP + phosphate + 2 H(+)
Not found in this genome: AllB (COG0044)

Pathway or system: Pyrimidine biosynthesis.
